MapMan bin: Protein modification > glycosylation > N-linked glycosylation > complex N-glycan maturation > class-I glucosidase I
Species: Trochodendron aralioides
Database: MapMan bin assignment (PLAZA 5.0)
Identifier: 18.1.1.6.1
Parent bin: Protein modification > glycosylation > N-linked glycosylation > complex N-glycan maturation

Genes assigned to this bin (1):
- TAR629G3065
